Organism: Oryza sativa ssp. indica
Source: MapMan bin assignment (PLAZA 5.0)

Biosynthesis (14):
OsR498G0100322800.01, OsR498G0204848700.01, OsR498G0305747300.01, OsR498G0306977200.01, OsR498G0409132800.01, OsR498G0509738400.01, OsR498G0509738700.01, OsR498G0509931600.01, OsR498G0612810800.01, OsR498G0713624300.01, OsR498G0917586800.01, OsR498G0917588300.01, OsR498G1119536600.01, OsR498G1120418500.01

Perception and signal transduction (28):
OsR498G0101871300.01, OsR498G0102485500.01, OsR498G0203168200.01, OsR498G0203979600.01, OsR498G0204164700.01, OsR498G0205023300.01, OsR498G0305853900.01, OsR498G0306875700.01, OsR498G0306879800.01, OsR498G0307218900.01, OsR498G0407621300.01, OsR498G0408647300.01, OsR498G0509664600.01, OsR498G0509768400.01, OsR498G0510104300.01, OsR498G0511264400.01, OsR498G0611509600.01, OsR498G0612908900.01, OsR498G0713546500.01, OsR498G0713926400.01, OsR498G0714984400.01, OsR498G0815065200.01, OsR498G0816439300.01, OsR498G0917725400.01, OsR498G0917964200.01,
OsR498G1018945500.01, OsR498G1119707600.01, OsR498G1221110600.01

MapMan bin: Phytohormone action > ethylene
Identifier: 11.5
Parent bin: Phytohormone action
Child terms with annotated genes: Phytohormone action > ethylene > biosynthesis (14); Phytohormone action > ethylene > perception and signal transduction (28)
